FAD biosynthesis in Actinomycetospora cinnamomea

Class: Cofactor biosynthesis. Proteins placed by automatic annotation (unreviewed entries).

Sub-pathway: FAD from FMN
Step 1 of 1: FAD synthase (EC 2.7.7.2); riboflavin kinase (EC 2.7.1.26). Genes: C8D89_101286 (A0A2U1FQG2)
  FMN + ATP + H(+) = FAD + diphosphate [RHEA:17237]
  riboflavin + ATP = FMN + ADP + H(+) [RHEA:14357]
